Spinocerebellar ataxia - Ochotona princeps (American pika)
KEGG pathway opi05017
Organism: Ochotona princeps (American pika) (Eukaryotes > Animals > Mammals > Lagomorpha)
Projected from a reference pathway through KEGG orthologs, so not all of it need apply to this organism.
Class: Human Diseases > Neurodegenerative disease

## Interactions and regulation (reference wiring, genes placed by orthology)
Key: -> activation, -| inhibition, => induced expression, =| repressed expression, --- binding, -+- dissociation, ..> indirect effect, -/- lost interaction, ... state change.
L-Glutamate -> GRM1; GRIA1/GRIA2/GRIA3
GRM1 -> 101517012 [GNAQ]
101517012 [GNAQ] -> PLCB3 group (PLCB3, PLCB1, PLCB4, PLCB2)
PLCB3 group -> Diacylglycerol; D-myo-Inositol 1,4,5-trisphosphate
D-myo-Inositol 1,4,5-trisphosphate -> ITPR1/ITPR2/ITPR3
Diacylglycerol -> PRKCA/PRKCB/PRKCG
PRKCA/PRKCB/PRKCG -/- TRPC3
Calcium cation -> RYR1
ATXN2L/ATXN2/ATXN3 -> ITPR1/ITPR2/ITPR3
PDYN -> GRIN1 group (GRIN1, GRIN2A, GRIN2B, GRIN2C, GRIN2D, GRIN3A, GRIN3B)
OMA1 -> OPA1
PRKCA/PRKCB/PRKCG -| TRPC3
SPTBN2 -| GRM1
ATXN3 -| the complex of PSMA6 group (PSMA6, PSMA2, PSMA4, PSMA8, PSMA7, PSMA5, PSMA1, PSMA3, PSMB6, PSMB7, PSMB3, PSMB2, PSMB5, PSMB1, PSMB4, 101518095 [PSMA4]) + PSMC1 group (PSMC1, PSMC4, PSMC6, PSMC3, PSMC5, PSMD2, PSMD1, PSMD3, PSMD9, PSMD12, PSMD11, PSMD6, PSMD7, PSMD13, PSMD4, PSMD14, PSMD8, ADRM1, SEM1, 101535756 [PSMC4], 101530323 [PSMD1], 101523268 [PSMD7], 101522128 [SHFM1], 101527416 [SHFM1]) (indirect effect)
the complex of ERN1 + TRAF2 -> MAP3K5
MAP3K5 -> MAPK8/MAPK9/MAPK10
ATXN1/ATXN1L -| KAT5
the complex of KAT5 + RORA -/- ITPR1; ATP2A1/ATP2A2/ATP2A3; TRPC3; SLC1A6; GRM1
AMBRA1 -> BECN2/BECN1 (phosphorylation)
ATXN3 -/- BECN2/BECN1
PUM2/PUM1 -/- ATXN1/ATXN1L
MTOR -| ULK1/ULK2 (phosphorylation)
PIK3C3 -> 1-Phosphatidyl-1D-myo-inositol 3-phosphate
1-Phosphatidyl-1D-myo-inositol 3-phosphate -> WIPI1/WIPI2
ATG2B/ATG2A --- WIPI1/WIPI2
TBP/TBPL1/TBPL2 -/- XBP1; MYOD1
TBP/TBPL1/TBPL2 -| RBPJL/RBPJ; SP1; GTF2B; NFYA
RELN -> VLDLR
VLDLR --- DAB1
DAB1 -> PIK3CA group (PIK3CA, PIK3CB, PIK3CD, PIK3R1, PIK3R3, PIK3R2)
PIK3CA group -> AKT1/AKT3/AKT2

## Genes
PIK3C3 (101532025): phosphatidylinositol 3-kinase catalytic subunit type 3 [K00914; EC 2.7.1.137]
PIK3CA (101519449): phosphatidylinositol 4,5-bisphosphate 3-kinase catalytic subunit alpha isoform [K00922; EC 2.7.1.153]
PIK3CB (101533024): phosphatidylinositol 4,5-bisphosphate 3-kinase catalytic subunit beta isoform [K00922; EC 2.7.1.153]
PIK3CD (101533851): phosphatidylinositol 4,5-bisphosphate 3-kinase catalytic subunit delta isoform isoform X3 [K00922; EC 2.7.1.153]
PIK3R1 (101517982): phosphatidylinositol 3-kinase regulatory subunit alpha isoform X1 [K02649]
PIK3R3 (101528030): phosphatidylinositol 3-kinase regulatory subunit gamma isoform X1 [K02649]
PIK3R2 (101532354): phosphatidylinositol 3-kinase regulatory subunit beta [K02649]
PRKCA (101523549): protein kinase C alpha type [K02677; EC 2.7.11.13]
PSMA1 (101519213): proteasome subunit alpha type-1 [K02725; EC 3.4.25.1]
PSMA2 (101521385): proteasome subunit alpha type-2 [K02726; EC 3.4.25.1]
PSMA3 (101520053): proteasome subunit alpha type-3 isoform X1 [K02727; EC 3.4.25.1]
101518095: proteasome subunit alpha type-4-like [K02728; EC 3.4.25.1]
PSMA4 (101529481): proteasome subunit alpha type-4 [K02728; EC 3.4.25.1]
PSMA5 (101527124): proteasome subunit alpha type-5 [K02729; EC 3.4.25.1]
PSMA6 (101536178): proteasome subunit alpha type-6 [K02730; EC 3.4.25.1]
PSMA8 (101523176): proteasome subunit alpha-type 8 isoform X2 [K02731; EC 3.4.25.1]
PSMA7 (101532208): proteasome subunit alpha type-7 [K02731; EC 3.4.25.1]
PSMB1 (101523805): proteasome subunit beta type-1 [K02732; EC 3.4.25.1]
PSMB2 (101531524): proteasome subunit beta type-2 isoform X1 [K02734; EC 3.4.25.1]
PSMB3 (101528419): proteasome subunit beta type-3 [K02735; EC 3.4.25.1]
PSMB4 (101531019): proteasome subunit beta type-4 [K02736; EC 3.4.25.1]
PSMB5 (101518465): proteasome subunit beta type-5 [K02737; EC 3.4.25.1]
PSMB6 (101520939): proteasome subunit beta type-6 [K02738; EC 3.4.25.1]
PSMB7 (101519065): proteasome subunit beta type-7 [K02739; EC 3.4.25.1]
PSMD2 (101526204): 26S proteasome non-ATPase regulatory subunit 2 isoform X3 [K03028]
PSMD4 (101529788): 26S proteasome non-ATPase regulatory subunit 4 isoform X1 [K03029]
PSMD14 (101524760): 26S proteasome non-ATPase regulatory subunit 14 [K03030]
PSMD8 (101518333): 26S proteasome non-ATPase regulatory subunit 8 [K03031]
PSMD1 (101520787): 26S proteasome non-ATPase regulatory subunit 1 [K03032]
101530323: LOW QUALITY PROTEIN: 26S proteasome non-ATPase regulatory subunit 1-like [K03032]
PSMD3 (101530301): 26S proteasome non-ATPase regulatory subunit 3 [K03033]
PSMD12 (101524737): 26S proteasome non-ATPase regulatory subunit 12 isoform X1 [K03035]
PSMD11 (101530720): 26S proteasome non-ATPase regulatory subunit 11 [K03036]
PSMD6 (101534207): 26S proteasome non-ATPase regulatory subunit 6 isoform X1 [K03037]
101523268: 26S proteasome non-ATPase regulatory subunit 7-like [K03038]
PSMD7 (101533164): 26S proteasome non-ATPase regulatory subunit 7 [K03038]
PSMD13 (101530419): 26S proteasome non-ATPase regulatory subunit 13 [K03039]
PSMC1 (101516583): 26S proteasome regulatory subunit 4 isoform X1 [K03062]
PSMC4 (101517447): 26S proteasome regulatory subunit 6B [K03063]
101535756: 26S proteasome regulatory subunit 6B-like [K03063]
PSMC6 (101530445): 26S proteasome regulatory subunit 10B isoform X1 [K03064]
PSMC3 (101524950): 26S proteasome regulatory subunit 6A [K03065]
PSMC5 (101530966): 26S proteasome regulatory subunit 8 [K03066]
TBP (101524049): TATA-box-binding protein isoform X1 [K03120]
TBPL1 (101526082): TATA box-binding protein-like 1 [K03120]
TBPL2 (101533637): TATA box-binding protein-like 2 [K03120]
GTF2B (101528042): transcription initiation factor IIB [K03124]
TRAF2 (101527835): TNF receptor-associated factor 2 isoform X2 [K03173; EC 2.3.2.27]
CACNA1A (101520695): voltage-dependent P/Q-type calcium channel subunit alpha-1A isoform X3 [K04344]
MAP3K5 (101530376): mitogen-activated protein kinase kinase kinase 5 [K04426; EC 2.7.11.25]
MAPK8 (101518695): mitogen-activated protein kinase 8 [K04440; EC 2.7.11.24]
MAPK9 (101524844): mitogen-activated protein kinase 9 isoform X1 [K04440; EC 2.7.11.24]
MAPK10 (101531453): mitogen-activated protein kinase 10 isoform X1 [K04440; EC 2.7.11.24]
AKT1 (101519021): RAC-alpha serine/threonine-protein kinase [K04456; EC 2.7.11.1]
AKT3 (101525801): RAC-gamma serine/threonine-protein kinase isoform X1 [K04456; EC 2.7.11.1]
AKT2 (101533296): RAC-beta serine/threonine-protein kinase [K04456; EC 2.7.11.1]
GRM1 (101516509): metabotropic glutamate receptor 1 isoform X1 [K04603]
101517012: guanine nucleotide-binding protein G(q) subunit alpha [K04634]
SP1 (101533630): transcription factor Sp1 isoform X1 [K04684]
KCNC3 (101527261): LOW QUALITY PROTEIN: potassium voltage-gated channel subfamily C member 3 [K04889]
KCND3 (101536484): potassium voltage-gated channel subfamily D member 3 isoform X1 [K04893]
ITPR1 (101524859): inositol 1,4,5-trisphosphate receptor type 1 [K04958]
ITPR2 (101526097): inositol 1,4,5-trisphosphate receptor type 2 [K04959]
ITPR3 (101516441): inositol 1,4,5-trisphosphate receptor type 3 isoform X2 [K04960]
RYR1 (101521583): ryanodine receptor 1 [K04961]
TRPC3 (101531686): short transient receptor potential channel 3 isoform X3 [K04966]
GRIA1 (101529951): glutamate receptor 1 isoform X2 [K05197]
GRIA2 (101529969): glutamate receptor 2 isoform X2 [K05198]
GRIA3 (101529293): glutamate receptor 3 isoform X1 [K05199]
GRIN1 (101526017): glutamate receptor ionotropic, NMDA 1 isoform X2 [K05208]
GRIN2A (101527561): glutamate receptor ionotropic, NMDA 2A isoform X1 [K05209]
GRIN2B (101523627): glutamate receptor ionotropic, NMDA 2B [K05210]
GRIN2C (101536780): glutamate receptor ionotropic, NMDA 2C isoform X1 [K05211]
GRIN2D (101535807): glutamate receptor ionotropic, NMDA 2D [K05212]
GRIN3A (101518204): glutamate receptor ionotropic, NMDA 3A [K05213]
GRIN3B (101534582): glutamate receptor ionotropic, NMDA 3B [K05214]
SLC1A6 (101524272): solute carrier family 1 (high affinity glutamate/aspartate transporter), member 6 [K05617]
ATP2A1 (101528226): sarcoplasmic/endoplasmic reticulum calcium ATPase 1 isoform X1 [K05853; EC 7.2.2.10]
ATP2A2 (101534415): sarcoplasmic/endoplasmic reticulum calcium ATPase 2 [K05853; EC 7.2.2.10]
ATP2A3 (101534898): sarcoplasmic/endoplasmic reticulum calcium ATPase 3 [K05853; EC 7.2.2.10]
PLCB3 (101520538): 1-phosphatidylinositol 4,5-bisphosphate phosphodiesterase beta-3 isoform X2 [K05858; EC 3.1.4.11]
PLCB1 (101524349): 1-phosphatidylinositol 4,5-bisphosphate phosphodiesterase beta-1 isoform X1 [K05858; EC 3.1.4.11]
PLCB4 (101524739): 1-phosphatidylinositol 4,5-bisphosphate phosphodiesterase beta-4 isoform X1 [K05858; EC 3.1.4.11]
PLCB2 (101529337): 1-phosphatidylinositol 4,5-bisphosphate phosphodiesterase beta-2 [K05858; EC 3.1.4.11]
VDAC1 (101526482): voltage-dependent anion-selective channel protein 1 [K05862]
SLC25A31 (101522397): ADP/ATP translocase 4 [K05863]
SLC25A5 (101522638): ADP/ATP translocase 2 [K05863]
101523520: solute carrier family 25 (mitochondrial adenine nucleotide translocator), member 4/5/6/31 [K05863]
SLC25A4 (101530424): ADP/ATP translocase 1 [K05863]
RBPJL (101519518): recombining binding protein suppressor of hairless-like protein [K06053]
RBPJ (101525242): recombining binding protein suppressor of hairless isoform X1 [K06053]
RELN (101518161): reelin [K06249; EC 3.4.21.-]
ADRM1 (101527302): proteasomal ubiquitin receptor ADRM1 isoform X1 [K06691]
PSMD9 (101517437): 26S proteasome non-ATPase regulatory subunit 9 isoform X1 [K06693]
MTOR (101525384): serine/threonine-protein kinase mTOR [K07203; EC 2.7.11.1]
NFYA (101531826): nuclear transcription factor Y, alpha [K08064]
ULK2 (101536556): serine/threonine-protein kinase ULK2 [K08269; EC 2.7.11.1]
ATG13 (101529120): autophagy-related protein 13 isoform X1 [K08331]
PIK3R4 (101525518): phosphoinositide 3-kinase regulatory subunit 4 [K08333; EC 2.7.11.1]
BECN2 (101525966): beclin-2 [K08334]
BECN1 (101531849): beclin-1 isoform X1 [K08334]
RORA (101526449): nuclear receptor ROR-alpha [K08532]
101519014: cytochrome c [K08738]
101526617: cytochrome c [K08738]
101527226: cytochrome c [K08738]
105941493: cytochrome c [K08738]
105941968: cytochrome c [K08738]
ERN1 (101526751): serine/threonine-protein kinase/endoribonuclease IRE1 [K08852; EC 2.7.11.1, 3.1.26.-]
AFG3L2 (101532361): AFG3-like protein 2 [K08956; EC 3.4.24.-]
XBP1 (101536694): LOW QUALITY PROTEIN: X-box-binding protein 1 [K09027]
MYOD1 (101518167): myogenic factor 3 [K09064]
PPIF (101534950): peptidyl-prolyl cis-trans isomerase F, mitochondrial [K09565; EC 5.2.1.8]
101522128: LOW QUALITY PROTEIN: 26S proteasome complex subunit SEM1-like [K10881]
101527416: 26S proteasome complex subunit SEM1-like [K10881]
SEM1 (101536570): 26S proteasome complex subunit SEM1 [K10881]
KAT5 (101529083): histone acetyltransferase KAT5 isoform X1 [K11304; EC 2.3.1.48]
ATXN3 (101535202): ataxin-3 isoform X1 [K11863; EC 3.4.22.-]
NOP56 (101532936): nucleolar protein 56 [K14564]
101518154: voltage-dependent anion-selective channel protein 2-like isoform X2 [K15040]
VDAC2 (101532282): voltage-dependent anion-selective channel protein 2 [K15040]
VDAC3 (101516372): voltage-dependent anion-selective channel protein 3 isoform X2 [K15041]
PDYN (101534059): proenkephalin-B [K15840]
OPA1 (101515990): dynamin-like 120 kDa protein, mitochondrial [K17079; EC 3.6.5.5]
RB1CC1 (101534452): RB1-inducible coiled-coil protein 1 isoform X1 [K17589]
TWNK (101528855): twinkle protein, mitochondrial [K17680; EC 5.6.2.3]
ATG14 (101535104): beclin 1-associated autophagy-related key regulator [K17889]
ATG2B (101522716): autophagy-related protein 2 homolog B [K17906]
ATG2A (101536047): autophagy-related protein 2 homolog A isoform X1 [K17906]
WIPI1 (101521256): WD repeat domain phosphoinositide-interacting protein 1 [K17908]
WIPI2 (101529648): WD repeat domain phosphoinositide-interacting protein 2 isoform X1 [K17908]
PUM2 (101524939): pumilio RNA-binding family [K17943]
PUM1 (101528168): pumilio RNA-binding family [K17943]
AMBRA1 (101529943): activating molecule in BECN1-regulated autophagy protein 1 isoform X1 [K17985]
ATXN10 (101532874): ataxin-10 [K19323]
BEAN1 (101528700): protein BEAN1 [K19324]
PRKCB (101523439): protein kinase C beta type isoform X1 [K19662; EC 2.7.11.13]
PRKCG (101534827): protein kinase C gamma type isoform X1 [K19663; EC 2.7.11.13]
ATG101 (101518211): autophagy-related protein 101 [K19730]
VLDLR (101525933): very low-density lipoprotein receptor isoform X1 [K20053]
DAB1 (101529204): disabled homolog 1 [K20054]
CIC (101530245): capicua transcriptional repressor [K20225]
MCU (101519117): calcium uniporter protein, mitochondrial [K20858]
NRBF2 (101532281): nuclear receptor-binding factor 2 isoform X1 [K21246]
ULK1 (101521994): serine/threonine-protein kinase ULK1 isoform X2 [K21357; EC 2.7.11.1]
OMA1 (101529702): metalloendopeptidase OMA1, mitochondrial [K23010; EC 3.4.24.-]
ATXN1 (101518010): ataxin-1 [K23616]
ATXN1L (101535278): ataxin-1 [K23616]
ATXN2L (101529451): ataxin-2 [K23625]
ATXN2 (101531380): ataxin-2 [K23625]
FGF14 (101531860): fibroblast growth factor 14 isoform X1 [K23920]
SPTBN2 (101520460): spectrin beta, non-erythrocytic 2 [K23932]
